Pyruvate oxidation in Pseudopuniceibacterium antarcticum HQ09

Genome GCF_014899185.1 (Alphaproteobacteria); 4 of 10 orthologous groups present.

- AcoB, Pyruvate/2-oxoglutarate/acetoin dehydrogenase complex, dehydrogenase (E1) component, beta subunit (COG0022; EC 1.2.4.1): F3W81_RS02560 (WP_193082115.1, 457 aa)
  N(6)-[(R)-lipoyl]-L-lysyl-[protein] + pyruvate + H(+) = N(6)-[(R)-S(8)-acetyldihydrolipoyl]-L-lysyl-[protein] + CO2
- AceF, Pyruvate/2-oxoglutarate dehydrogenase complex, dihydrolipoamide acyltransferase (E2) component (COG0508; EC 2.3.1.12): F3W81_RS02555 (WP_193082114.1, 445 aa), F3W81_RS02560 (WP_193082115.1, 457 aa), F3W81_RS20250 (WP_193081369.1, 501 aa)
  N(6)-[(R)-dihydrolipoyl]-L-lysyl-[protein] + acetyl-CoA = N(6)-[(R)-S(8)-acetyldihydrolipoyl]-L-lysyl-[protein] + CoA
- PorG, Pyruvate:ferredoxin oxidoreductase or related 2-oxoacid:ferredoxin oxidoreductase, gamma subunit (COG1014; EC 1.2.7.1): F3W81_RS02845 (WP_193082164.1, 1140 aa)
  2 oxidized [2Fe-2S]-[ferredoxin] + pyruvate + CoA = 2 reduced [2Fe-2S]-[ferredoxin] + acetyl-CoA + CO2 + H(+)
- AcoA, TPP-dependent pyruvate or acetoin dehydrogenase subunit alpha (COG1071; EC 1.2.4.1): F3W81_RS02565 (WP_193082116.1, 338 aa)
  N(6)-[(R)-lipoyl]-L-lysyl-[protein] + pyruvate + H(+) = N(6)-[(R)-S(8)-acetyldihydrolipoyl]-L-lysyl-[protein] + CO2
Not found in this genome: PorA (COG0674), PorB (COG1013), PorD (COG1144), PflD (COG1882), AceE (COG2609), PDC1 (COG3961)
